Lipoprotein biosynthesis (N-acyl transfer) in Kineosphaera limosa NBRC 100340

Class: Protein modification. Proteins placed by automatic annotation (unreviewed entries).

Member: apolipoprotein N-acyltransferase (EC 2.3.1.269). Genes: lnt (KILIM_033_00640, K6XBP2), lnt (KILIM_044_00130, K6XCT1)
  N-terminal S-1,2-diacyl-sn-glyceryl-L-cysteinyl-[lipoprotein] + a glycerophospholipid = N-acyl-S-1,2-diacyl-sn-glyceryl-L-cysteinyl-[lipoprotein] + a 2-acyl-sn-glycero-3-phospholipid + H(+) [RHEA:48228]
